MapMan bin: Cell cycle organisation > mitosis and meiosis > metaphase to anaphase transition
Species: Medicago truncatula
Database: MapMan bin assignment (PLAZA 5.0)
Identifier: 13.3.3
Parent bin: Cell cycle organisation > mitosis and meiosis
Child terms with annotated genes: Cell cycle organisation > mitosis and meiosis > metaphase to anaphase transition > Anaphase-Promoting Complex/Cyclosome (APC/C)-dependent ubiquitination (32)

Cell cycle organisation > mitosis and meiosis > metaphase to anaphase transition > Anaphase-Promoting Complex/Cyclosome (APC/C)-dependent ubiquitination (32):
- Medtr7g034625
- Medtr5g082890
- Medtr4g102510
- Medtr7g005900
- Medtr5g009020
- Medtr4g076200
- Medtr2g019850
- Medtr8g077200
- Medtr7g055590
- Medtr8g058380
- Medtr7g106870
- Medtr5g091020
- Medtr3g051690
- Medtr5g008010
- Medtr7g451830
- Medtr4g090990
- Medtr1g103750
- Medtr4g082150
- Medtr1g095510
- Medtr4g082265
- Medtr4g007410
- Medtr7g057540
- Medtr7g021880
- Medtr7g092570
- Medtr7g053100
- Medtr7g007430
- Medtr8g021140
- Medtr7g019230
- Medtr6g016680
- Medtr7g022050
- Medtr3g067940
- Medtr7g047640
